XMP biosynthesis via de novo pathway in Luteimonas cucumeris

Class: Purine metabolism. Proteins placed by automatic annotation (unreviewed entries).

Sub-pathway: XMP from IMP
Step 1 of 1: IMP dehydrogenase (EC 1.1.1.205). Genes: guaB (IP90_01681, A0A562L8A5)
  IMP + NAD(+) + H2O = XMP + NADH + H(+) [RHEA:11708]
